Pathway: Terpenoid backbone biosynthesis - Fastidiosipila sanguinis
KEGG pathway fsa00900
Organism: Fastidiosipila sanguinis (Prokaryotes > Bacteria > Clostridia > Fastidiosipila)
Projected from a reference pathway through KEGG orthologs, so not all of it need apply to this organism.
Class: Metabolism > Metabolism of terpenoids and polyketides

[C5 isoprenoid biosynthesis, mevalonate pathway (module M00095, partly present)]
1. Acetyl-CoA <=> Acetoacetyl-CoA. Reaction R00238. No gene is listed for this step.
2. Acetoacetyl-CoA + Acetyl-CoA => (S)-3-Hydroxy-3-methylglutaryl-CoA. Reaction R01978. No gene is listed for this step.
3. (S)-3-Hydroxy-3-methylglutaryl-CoA => (R)-Mevalonate. Reaction R02082. No gene is listed for this step.
4. (R)-Mevalonate => (R)-5-Phosphomevalonate. ATP + (R)-Mevalonate <=> ADP + (R)-5-Phosphomevalonate (R02245, EC 2.7.1.36). Catalysed by mevalonate kinase: mvk (C5Q98_02160).
5. (R)-5-Phosphomevalonate => (R)-5-Diphosphomevalonate. ATP + (R)-5-Phosphomevalonate <=> ADP + (R)-5-Diphosphomevalonate (R03245, EC 2.7.4.2). Catalysed by phosphomevalonate kinase: C5Q98_02150.
6. (R)-5-Diphosphomevalonate => Isopentenyl diphosphate. ATP + (R)-5-Diphosphomevalonate <=> ADP + Orthophosphate + Isopentenyl diphosphate + CO2 (R01121, EC 4.1.1.33). Catalysed by diphosphomevalonate decarboxylase: mvaD (C5Q98_02155).
7. Isopentenyl diphosphate <=> Dimethylallyl diphosphate (R01123, EC 5.3.3.2). Catalysed by isopentenyl-diphosphate Delta-isomerase: C5Q98_02145.

[Further reactions]
trans,trans-Farnesyl diphosphate => di-trans,poly-cis-Undecaprenyl diphosphate. trans,trans-Farnesyl diphosphate + 8 Isopentenyl diphosphate <=> di-trans,poly-cis-Undecaprenyl diphosphate + 8 Diphosphate (R06447, EC 2.5.1.31). Catalysed by undecaprenyl diphosphate synthase: C5Q98_02560.
